Fatty acid biosynthesis in Paenibacillus protaetiae

Class: Lipid metabolism. Proteins placed by automatic annotation (unreviewed entries).

Member: enoyl-[acyl-carrier-protein] reductase (NADH) (EC 1.3.1.9); trans-2-enoyl-CoA reductase (NAD(+)) (EC 1.3.1.44). Genes: fabV (ET464_08680, A0A4P6EU78)
  a 2,3-saturated acyl-[ACP] + NAD(+) = a (2E)-enoyl-[ACP] + NADH + H(+) [RHEA:10240]
  a 2,3-saturated acyl-CoA + NAD(+) = a (2E)-enoyl-CoA + NADH + H(+) [RHEA:18177]
Member: beta-ketoacyl-[acyl-carrier-protein] synthase III (EC 2.3.1.180); branched-chain beta-ketoacyl-[acyl-carrier-protein] synthase (EC 2.3.1.300). Genes: fabH (ET464_03400, A0A4P6EY56), fabH (ET464_09480, A0A4V0YF62)
  malonyl-[ACP] + acetyl-CoA + H(+) = 3-oxobutanoyl-[ACP] + CO2 + CoA [RHEA:12080]
  2-methylpropanoyl-CoA + malonyl-[ACP] + H(+) = 4-methyl-3-oxopentanoyl-[ACP] + CO2 + CoA [RHEA:42268]
  3-methylbutanoyl-CoA + malonyl-[ACP] + H(+) = 5-methyl-3-oxohexanoyl-[ACP] + CO2 + CoA [RHEA:42272]
  (2S)-2-methylbutanoyl-CoA + malonyl-[ACP] + H(+) = (4S)-4-methyl-3-oxohexanoyl-[ACP] + CO2 + CoA [RHEA:42276]
Member: 3-oxoacyl-[acyl-carrier-protein] reductase (EC 1.1.1.100). Genes: fabG (ET464_03410, A0A4P6EV83)
  a (3R)-hydroxyacyl-[ACP] + NADP(+) = a 3-oxoacyl-[ACP] + NADPH + H(+) [RHEA:17397]
Member: beta-ketoacyl-[acyl-carrier-protein] synthase I (EC 2.3.1.41); beta-ketoacyl-[acyl-carrier-protein] synthase II (EC 2.3.1.179). Genes: ET464_06385 (A0A4P6EV81), fabF (ET464_05775, A0A4P6EW77), fabF (ET464_03420, A0A4V0YEV9)
  a fatty acyl-[ACP] + malonyl-[ACP] + H(+) = a 3-oxoacyl-[ACP] + holo-[ACP] + CO2 [RHEA:22836]
  (9Z)-hexadecenoyl-[ACP] + malonyl-[ACP] + H(+) = 3-oxo-(11Z)-octadecenoyl-[ACP] + holo-[ACP] + CO2 [RHEA:55040]
Other members. Genes: acpP (ET464_03415, A0A4P6ERA9), acpP (ET464_15640, A0A4P6EX44), accB (ET464_07370, A0A4P6F751)
